Organism: Brassica rapa
Source: MapMan bin assignment (PLAZA 5.0)

Lamin-like protein (5):
BraA02t06472Z, BraA02t06595Z, BraA06t24048Z, BraA07t31010Z, BraA09t36567Z

CRWN-interacting protein (3):
BraA08t33825Z, BraA03t15110Z, BraA01t00636Z

Regulatory factor (4):
BraA05t22941Z, BraA06t23830Z, BraA06t26626Z, BraA09t36208Z

Regulatory factor (4):
BraA09t39676Z, BraA07t30714Z, BraA07t31330Z, BraA01t01465Z

MapMan bin: Cytoskeleton organisation > nuclear dynamics > nuclear shape determination
Identifier: 20.4.3
Parent bin: Cytoskeleton organisation > nuclear dynamics
Child terms with annotated genes: Cytoskeleton organisation > nuclear dynamics > nuclear shape determination > lamin-like protein (CRWN) (5); Cytoskeleton organisation > nuclear dynamics > nuclear shape determination > CRWN-interacting protein (KAKU4) (3); Cytoskeleton organisation > nuclear dynamics > nuclear shape determination > regulatory factor (NEAP) (4); Cytoskeleton organisation > nuclear dynamics > nuclear shape determination > regulatory factor (SUN3/4/5) (4)
